MapMan bin: Cell division > meiotic recombination > meiotic double strand break processing > MRE11-RAD50-NBS1 (MRN) complex > component RAD50
Species: Glycine max
Database: MapMan bin assignment (MapMan store resource 533)
Identifier: 13.3.3.1.2
Parent bin: Cell division > meiotic recombination > meiotic double strand break processing > MRE11-RAD50-NBS1 (MRN) complex

Genes assigned to this bin (1):
- LOC100818545 (DNA repair protein RAD50)
